Organism: Steroidobacter denitrificans DSM 18526, genome GCF_001579945.1 (Gammaproteobacteria); 37 of 67 orthologous groups of one pathway present.

- DusA, tRNA-dihydrouridine synthase (COG0042; EC 1.3.1.91): ACG33_RS09775 (WP_083536686.1, 328 aa), ACG33_RS12125 (WP_066921527.1, 337 aa)
  (1) 5,6-dihydrouridine(20) in tRNA + NADP(+) = uridine(20) in tRNA + NADPH + H(+). (2) 5,6-dihydrouridine(20) in tRNA + NAD(+) = uridine(20) in tRNA + NADH + H(+)
- MiaA, tRNA A37 N6-isopentenylltransferase MiaA (COG0324; EC 2.5.1.75): ACG33_RS04370 (WP_083536444.1, 330 aa)
  adenosine(37) in tRNA + dimethylallyl diphosphate = N(6)-dimethylallyladenosine(37) in tRNA + diphosphate
- MiaB, tRNA A37 methylthiotransferase MiaB (COG0621; EC 2.8.4.3): ACG33_RS05430 (WP_083536480.1, 457 aa)
  N(6)-dimethylallyladenosine(37) in tRNA + (sulfur carrier)-SH + AH2 + 2 S-adenosyl-L-methionine = 2-methylsulfanyl-N(6)-dimethylallyladenosine(37) in tRNA + (sulfur carrier)-H + 5'-deoxyadenosine + L-methionine + A + S-adenosyl-L-homocysteine + 2 H(+)
- TsaB, tRNA A37 threonylcarbamoyladenosine modification protein TsaB (COG1214): ACG33_RS09750 (WP_066920766.1, 222 aa)
- TsaC, tRNA A37 threonylcarbamoyladenosine synthetase subunit TsaC/SUA5/YrdC (COG0009; EC 2.7.7.87): ACG33_RS06175 (WP_066919608.1, 347 aa), ACG33_RS07035 (WP_066919874.1, 207 aa)
  L-threonine + hydrogencarbonate + ATP = L-threonylcarbamoyladenylate + diphosphate + H2O
- TsaD, tRNA A37 threonylcarbamoyltransferase TsaD (COG0533; EC 2.3.1.234): ACG33_RS01130 (WP_066917995.1, 345 aa)
  L-threonylcarbamoyladenylate + adenosine(37) in tRNA = N(6)-L-threonylcarbamoyladenosine(37) in tRNA + AMP + H(+)
- TsaE, tRNA A37 threonylcarbamoyladenosine biosynthesis protein TsaE (COG0802): ACG33_RS04355 (WP_237392685.1, 216 aa)
- Bud32, tRNA A37 threonylcarbamoyltransferase component Bud32 (COG3642): ACG33_RS02965 (WP_210399157.1, 305 aa)
- TrmB, tRNA G46 N7-methylase TrmB (COG0220; EC 2.1.1.33): ACG33_RS13825 (WP_083537286.1, 244 aa)
  guanosine(46) in tRNA + S-adenosyl-L-methionine = N(7)-methylguanosine(46) in tRNA + S-adenosyl-L-homocysteine
- TrmD, tRNA G37 N-methylase TrmD (COG0336; EC 2.1.1.228): ACG33_RS05105 (WP_066919265.1, 253 aa)
  guanosine(37) in tRNA + S-adenosyl-L-methionine = N(1)-methylguanosine(37) in tRNA + S-adenosyl-L-homocysteine + H(+)
- MnmA, tRNA U34 2-thiouridine synthase MnmA/TrmU, contains the PP-loop ATPase domain (COG0482; EC 2.8.1.13): ACG33_RS08205 (WP_083536611.1, 382 aa)
  S-sulfanyl-L-cysteinyl-[protein] + uridine(34) in tRNA + AH2 + ATP = 2-thiouridine(34) in tRNA + L-cysteinyl-[protein] + A + AMP + diphosphate + H(+)
- MnmE, tRNA U34 5-carboxymethylaminomethyl modifying GTPase MnmE/TrmE (COG0486): ACG33_RS00005 (WP_066922593.1, 464 aa)
- MnmG, tRNA U34 5-carboxymethylaminomethyl modifying enzyme MnmG/GidA (COG0445): ACG33_RS14595 (WP_066922277.1, 674 aa)
- PcnB, tRNA nucleotidyltransferase/poly(A) polymerase (COG0617; EC 2.7.7.72): ACG33_RS01150 (WP_269465495.1, 438 aa), ACG33_RS04320 (WP_083536440.1, 472 aa)
  a tRNA precursor + 2 CTP + ATP = a tRNA with a 3' CCA end + 3 diphosphate
- QueA, S-adenosylmethionine:tRNA-ribosyltransferase-isomerase (queuine synthetase) (COG0809; EC 2.4.99.17): ACG33_RS06515 (WP_066919718.1, 368 aa)
  7-aminomethyl-7-carbaguanosine(34) in tRNA + S-adenosyl-L-methionine = epoxyqueuosine(34) in tRNA + adenine + L-methionine + 2 H(+)
- QueC, 7-cyano-7-deazaguanine synthase (queuosine biosynthesis) (COG0603; EC 6.3.4.20): ACG33_RS08565 (WP_237392596.1, 229 aa), ACG33_RS15860 (WP_210399079.1, 418 aa)
  7-carboxy-7-carbaguanine + NH4(+) + 2 ATP = 7-cyano-7-carbaguanine + 2 AMP + 2 diphosphate + 2 H(+)
- QueD, 6-pyruvoyl-tetrahydropterin synthase (COG0720; EC 4.1.2.50): ACG33_RS02885 (WP_066922733.1, 119 aa)
  7,8-dihydroneopterin 3'-triphosphate + H2O = 6-carboxy-5,6,7,8-tetrahydropterin + triphosphate + acetaldehyde + 2 H(+)
- QueE, 7-carboxy-7-deazaguanine synthase NrdG/QueE (COG0602; EC:4.3.99.3): ACG33_RS08570 (WP_066923077.1, 227 aa)
  6-carboxy-5,6,7,8-tetrahydropterin + H(+) = 7-carboxy-7-carbaguanine + NH4(+)
- QueFC, NADPH-dependent 7-cyano-7-deazaguanine reductase QueF, C-terminal domain (COG0780; EC 1.7.1.13): ACG33_RS09060 (WP_083536637.1, 184 aa)
  7-aminomethyl-7-carbaguanine + 2 NADP(+) = 7-cyano-7-carbaguanine + 2 NADPH + 3 H(+)
- QueG, Epoxyqueuosine reductase QueG (queuosine biosynthesis) (COG1600; EC 1.17.99.6): ACG33_RS04345 (WP_083537154.1, 366 aa)
  epoxyqueuosine(34) in tRNA + AH2 = queuosine(34) in tRNA + A + H2O
- SpoU, tRNA G18 (ribose-2'-O)-methylase SpoU (COG0566; EC 2.1.1.34): ACG33_RS04555 (WP_066919079.1, 253 aa)
  guanosine(18) in tRNA + S-adenosyl-L-methionine = 2'-O-methylguanosine(18) in tRNA + S-adenosyl-L-homocysteine + H(+)
- TadA, tRNA(Arg) A34 adenosine deaminase TadA (COG0590; EC 3.5.4.33): ACG33_RS09945 (WP_066920830.1, 155 aa)
  adenosine(34) in tRNA + H2O + H(+) = inosine(34) in tRNA + NH4(+)
- RluF, tRNA(Tyr)-35 pseudouridylate synthase RluF (COG1187): ACG33_RS06235 (WP_083536502.1, 268 aa), ACG33_RS07055 (WP_066919876.1, 365 aa), ACG33_RS08075 (WP_168160048.1, 223 aa), ACG33_RS12475 (WP_066921645.1, 331 aa), ACG33_RS12535 (WP_210399061.1, 242 aa)
- Tgt, Queuine/archaeosine tRNA-ribosyltransferase (COG0343; EC 2.4.2.29): ACG33_RS06520 (WP_237392698.1, 374 aa)
  7-aminomethyl-7-carbaguanine + guanosine(34) in tRNA = 7-aminomethyl-7-carbaguanosine(34) in tRNA + guanine
- TilS, tRNA(Ile)-lysidine synthase TilS/MesJ or tRNA-C32 2-thiocytidine synthase TtcA (COG0037; EC 6.3.4.19;EC 2.8.1.-): ACG33_RS04775 (WP_083536456.1, 383 aa), ACG33_RS09530 (WP_066920699.1, 503 aa), ACG33_RS12235 (WP_066921565.1, 284 aa)
  cytidine(34) in tRNA(Ile2) + L-lysine + ATP = lysidine(34) in tRNA(Ile2) + AMP + diphosphate + H(+)
- Trm4, tRNA-C34 or C48 C5-methylase Trm4/Trm9 (COG0144; EC:2.1.1.229;EC 2.1.1.-): ACG33_RS00560 (WP_066917884.1, 489 aa)
  5-(carboxymethyl)uridine(34) in tRNA + S-adenosyl-L-methionine = 5-(2-methoxy-2-oxoethyl)uridine(34) in tRNA + S-adenosyl-L-homocysteine
- Trm7, tRNA-C32/G34 (ribose-2'-O)-methylase Trm7 (COG0293; EC 2.1.1.205): ACG33_RS06840 (WP_066919827.1, 212 aa)
  cytidine(32)/guanosine(34) in tRNA + 2 S-adenosyl-L-methionine = 2'-O-methylcytidine(32)/2'-O-methylguanosine(34) in tRNA + 2 S-adenosyl-L-homocysteine + 2 H(+)
- TrmA, tRNA/tmRNA/rRNA uracil-C5-methylase, TrmA/RlmC/RlmD family (COG2265; EC 2.1.1.35;EC 2.1.1.189;EC 2.1.1.190): ACG33_RS10875 (WP_066921141.1, 271 aa), ACG33_RS16745 (WP_237392604.1, 497 aa)
  uridine(54) in tRNA + S-adenosyl-L-methionine = 5-methyluridine(54) in tRNA + S-adenosyl-L-homocysteine + H(+); uridine(747) in 23S rRNA + S-adenosyl-L-methionine = 5-methyluridine(747) in 23S rRNA + S-adenosyl-L-homocysteine + H(+); uridine(1939) in 23S rRNA + S-adenosyl-L-methionine = 5-methyluridine(1939) in 23S rRNA + S-adenosyl-L-homocysteine + H(+)
- TrmJ, tRNA-C32,U32 (ribose-2'-O)-methylase TrmJ or a related methyltransferase (COG0565; EC 2.1.1.200): ACG33_RS06565 (WP_066919732.1, 256 aa)
  (1) cytidine(32) in tRNA + S-adenosyl-L-methionine = 2'-O-methylcytidine(32) in tRNA + S-adenosyl-L-homocysteine + H(+). (2) uridine(32) in tRNA + S-adenosyl-L-methionine = 2'-O-methyluridine(32) in tRNA + S-adenosyl-L-homocysteine + H(+)
- Dcm, tRNA-C38 C5-methylase DNMT2/TRDMT1 (COG0270; EC 2.1.1.204): ACG33_RS06025 (WP_083536499.1, 452 aa)
  cytidine(38) in tRNA + S-adenosyl-L-methionine = 5-methylcytidine(38) in tRNA + S-adenosyl-L-homocysteine + H(+)
- CmoM, tRNA-U34 5-carboxymethoxyuridine methylase CmoM (COG2227; EC:2.1.1.-): ACG33_RS03085 (WP_066918603.1, 315 aa), ACG33_RS07075 (WP_066919884.1, 247 aa)
- TapT, tRNA-U47 aminocarboxypropyltransferase TapT (COG1187; EC:2.5.1.25): ACG33_RS06235 (WP_083536502.1, 268 aa), ACG33_RS07055 (WP_066919876.1, 365 aa), ACG33_RS08075 (WP_168160048.1, 223 aa), ACG33_RS12475 (WP_066921645.1, 331 aa), ACG33_RS12535 (WP_210399061.1, 242 aa)
  a uridine in tRNA + S-adenosyl-L-methionine = a 3-[(3S)-3-amino-3-carboxypropyl]uridine in tRNA + S-methyl-5'-thioadenosine + H(+)
- TrmL, tRNA(Leu) C34 or U34 (ribose-2'-O)-methylase TrmL, contains SPOUT domain (COG0219; EC 2.1.1.207): ACG33_RS15445 (WP_210399279.1, 154 aa)
  (1) cytidine(34) in tRNA + S-adenosyl-L-methionine = 2'-O-methylcytidine(34) in tRNA + S-adenosyl-L-homocysteine + H(+). (2) 5-carboxymethylaminomethyluridine(34) in tRNA(Leu) + S-adenosyl-L-methionine = 5-carboxymethylaminomethyl-2'-O-methyluridine(34) in tRNA(Leu) + S-adenosyl-L-homocysteine + H(+)
- Trm14, tRNA-G6 N2-methylase Trm14 (COG0116; EC 2.1.1.256): ACG33_RS02875 (WP_066918538.1, 786 aa)
  guanosine(6) in tRNA + S-adenosyl-L-methionine = N(2)-methylguanosine(6) in tRNA + S-adenosyl-L-homocysteine + H(+)
- TruA, tRNA-U38,U39,U40 pseudouridine synthase TruA (COG0101; EC 5.4.99.12): ACG33_RS16165 (WP_066920976.1, 265 aa)
  uridine(38/39/40) in tRNA = pseudouridine(38/39/40) in tRNA
- TruB, tRNA-U55 pseudouridine synthase TruB (COG0130; EC 5.4.99.25): ACG33_RS06970 (WP_083536522.1, 335 aa)
  uridine(55) in tRNA = pseudouridine(55) in tRNA
- TruD, tRNA(Glu) U13 pseudouridine synthase TruD (COG0585; EC 5.4.99.27): ACG33_RS09495 (WP_066920686.1, 378 aa)
  uridine(13) in tRNA = pseudouridine(13) in tRNA
Not found in this genome: MiaE (COG4445), TcdA (COG1179), Pcc1 (COG2892), Trm11 (COG1041), MnmC (COG4121), CCA1 (COG1746), Cgi121 (COG1617), Gcd14 (COG2519), Pus10 (COG1258), SEN2 (COG1676), SelU (COG2603), Tan1 (COG1818), Thg1 (COG4021), TiaS (COG1571), TmcA (COG1444), TmcAL (COG1323), Trl1 (COG5324), Trm5 (COG2520), TrmFO (COG1206), CmoB (COG0500), TrmK (COG2384), TrmN6 (COG4123), TrmO (COG1720), TrmR (COG4122), TrmY (COG1901), Trm1 (COG1867), Trm10 (COG2419), Tyw1 (COG0731), Tyw3 (COG1590),  (COG2117)

Pathway or system: tRNA modification.
